AGORA2 Coprococcus catus GD 7: Aminosugar metabolism
Organism: Coprococcus catus GD 7
11 reactions and 14 genes.

1. Phosphoacetylglucosamine Mutase (ACGAMPM), EC 5.4.2.3
   N-acetyl-D-glucosamine 6-phosphate(2-) ⇌ N-Acetyl-D-glucosamine 1-phosphate  (cytosol)
   Genes: g.3102.peg.1409
   MetaNetX MNXR95250

2. UDP-N-Acetylglucosamine Diphosphorylase (UAGDP), EC 2.7.7.23
   N-Acetyl-D-glucosamine 1-phosphate + H+ + UTP → Diphosphate + UDP-N-acetyl-alpha-D-glucosamine(2-)  (cytosol)
   Genes: 717962.3.3257_4_5.peg
   MetaNetX MNXR105033

3. UDP-N-acetylglucosamine 2-epimerase (UAG2E), EC 5.1.3.14
   UDP-N-acetyl-alpha-D-glucosamine(2-) ⇌ UDP-N-acetyl-D-mannosamine  (cytosol)
   MetaNetX MNXR55976

4. beta-1,4-N-acetylmannosaminyltransferase (UACMAMAT), EC 2.4.1.187
   UDP-N-acetyl-D-mannosamine + Undecaprenyl diphospho N-acetyl-glucosamine ⇌ N-Acetyl-beta-D-mannosaminyl-1,4-N-acetyl-D- glucosaminyldiphosphoundecaprenol + H+ + UDP  (cytosol)
   MetaNetX MNXR71097

5. UDP-N-Acetylglucosamine 4-Epimerase (UAG4E), EC 5.1.3.7
   UDP-N-acetyl-alpha-D-glucosamine(2-) ⇌ UDP-N-acetyl-D-galactosamine(2-)  (cytosol)
   Genes: g.3102.peg.1418 or g.3102.peg.1209
   MetaNetX MNXR55978

6. UDP-N-acetylglucosamine 1-carboxyvinyltransferase (EC 2.5.1.7) (UAGCVT_r)
   Phosphoenolpyruvate + UDP-N-acetyl-alpha-D-glucosamine(2-) ⇌ phosphate + UDP-N-acetyl-3-O-(1-carboxyvinyl)-D-glucosamine  (cytosol)
   Genes: g.3102.peg.337 or g.3102.peg.1491
   MetaNetX MNXR55980

7. N-Acetylglucosamine-6-Phosphate Deacetylase (AGDC), EC 3.5.1.25
   N-acetyl-D-glucosamine 6-phosphate(2-) + H2O → Acetate + D-Glucosamine 6-phosphate  (cytosol)
   Genes: g.3102.peg.428
   Rhea 22939; KEGG R02059; MetaNetX MNXR95528

8. Glucosamine-6-Phosphate Deaminase (G6PDA), EC 3.5.99.6
   D-Glucosamine 6-phosphate + H2O → D-Fructose 6-phosphate + Ammonium  (cytosol)
   Genes: g.3102.peg.302
   Rhea 12175; KEGG R00765; MetaNetX MNXR99905

9. Glutamine-Fructose-6-Phosphate Transaminase (GF6PTA), EC 2.6.1.16
   D-Fructose 6-phosphate + L-glutamine → D-Glucosamine 6-phosphate + L-glutamate  (cytosol)
   Genes: 717962.3.1265.peg or 717962.3.278.peg or 717962.3.279.peg or 717962.3.280.peg
   MetaNetX MNXR100107

10. Hexosaminidase (AHEXASE3), EC 3.2.1.52
   N,N-diacetylchitobiose + H2O ⇌ 2 N-acetyl-D-glucosamine  (cytosol)
   Genes: g.3102.peg.3231
   MetaNetX MNXR5635

11. UDPgalactopyranose mutase (UDPGALM), EC 5.4.99.9
   UDP-D-galactose(2-) → UDP-D-galacto-1,4-furanose  (cytosol)
   Genes: g.3102.peg.2256
   MetaNetX MNXR55999

Genes: g.3102.peg.1409, g.3102.peg.428, g.3102.peg.3231, g.3102.peg.302, 717962.3.1265.peg, 717962.3.278.peg, 717962.3.279.peg, 717962.3.280.peg, g.3102.peg.1418, g.3102.peg.1209, g.3102.peg.337, g.3102.peg.1491, 717962.3.3257_4_5.peg, g.3102.peg.2256